Thyroid hormone signaling pathway - Bos indicus (zebu cattle)
KEGG pathway biu04919
Organism: Bos indicus (zebu cattle) (Eukaryotes > Animals > Mammals > Artiodactyla)
Genes are placed on KEGG's reference pathway by orthology. The organism may not use every step.
Class: Organismal Systems > Endocrine system

The thyroid hormones (THs) are important regulators of growth, development and metabolism. The action of TH is mainly mediated by T3 (3,5,3'-triiodo-L-thyronine). Thyroid hormones, L-thyroxine (T4) and T3 enter the cell through transporter proteins. Although the major form of TH in the blood is T4, it is converted to the more active hormone T3 within cells. T3 binds to nuclear thyroid hormone receptors (TRs), which functions as a ligand-dependent transcription factor and controls the expression of target genes (genomic action). Nongenomic mechanisms of action is initiated at the integrin receptor. The plasma membrane alpha(v)beta(3)-integrin has distinct binding sites for T3 and T4. One binding site binds only T3 and activates the phosphatidylinositol 3-kinase (PI3K) pathway. The other binding site binds both T3 and T4 and activates the ERK1/2 MAP kinase pathway.

## Interactions and regulation (reference wiring, genes placed by orthology)
  Triiodothyronine activates the complex of ITGB3 + ITGAV.
  The complex of ITGB3 + ITGAV indirectly activates PLCB3 group (PLCB3, PLCB1, PLCB4, PLCB2, PLCD1, PLCD3, PLCD4, PLCE1, PLCG1, PLCG2, PLCZ1, 109576389 [PLCD]) and KRAS/NRAS/109560940 [HRAS].
  KRAS/NRAS/109560940 [HRAS] activates RAF1.
  RAF1 activates MAP2K1/MAP2K2 by phosphorylation.
  MAP2K1/MAP2K2 activates MAPK3/MAPK1 by phosphorylation.
  MAPK3/MAPK1 activates STAT1 and TP53 by phosphorylation.
  MAPK3/MAPK1 activates ATP1A4 group (ATP1A4, ATP1A1, ATP1A3, ATP1B4, ATP1B2, ATP1B1, ATP1B3, FXYD2, 109578722 [ATP1A]).
  PLCB3 group activates D-myo-Inositol 1,4,5-trisphosphate and Diacylglycerol.
  Diacylglycerol activates PRKCA/PRKCB/PRKCG.
  PRKCA/PRKCB/PRKCG indirectly activates MAPK3/MAPK1.
  PRKCA/PRKCB/PRKCG activates SLC9A1 by phosphorylation.
  3',5'-Cyclic AMP activates PRKACB/PRKACA.
  PRKACB/PRKACA activates MAP2K1/MAP2K2.
  The complex of NCOR1 + SIN3A + HDAC1/HDAC2/HDAC3 binds the complex of THRA + RXRA/RXRB/RXRG.
  Triiodothyronine binds THRA.
  Thyroxine activates the complex of ITGB3 + ITGAV.
  Calcium cation activates PRKCA/PRKCB/PRKCG.
  The complex of KAT2B + NCOA1/NCOA2/NCOA3 + CREBBP/EP300 binds the complex of THRA + RXRA/RXRB/RXRG.
  The complex of MED4 group (MED4, MED12L, MED12, MED13, MED13L, MED17, MED24, MED27, MED30) + MED1 + MED4 group binds the complex of THRA + RXRA/RXRB/RXRG.
  Triiodothyronine activates the complex of ITGB3 + ITGAV.
  The complex of ITGB3 + ITGAV activates SRC.
  SRC activates PIK3CB group (PIK3CB, PIK3CD, PIK3CA, PIK3R1, PIK3R2, PIK3R3) by phosphorylation.
  PIK3CB group indirectly activates ATP1A4 group.
  PIK3CB group activates Phosphatidylinositol-3,4,5-trisphosphate.
  PIK3CB group activates THRA.
  PIK3CB group indirectly induces expression of RCAN2 and HIF1A.
  Phosphatidylinositol-3,4,5-trisphosphate activates AKT2/AKT3.
  AKT2/AKT3 activates MDM2, TBC1D4 and PFKFB2 by phosphorylation.
  AKT2/AKT3 inhibits TSC2, BAD, FOXO1 and CASP9 by phosphorylation.
  TSC2 inhibits RHEB.
  RHEB activates MTOR.
  MDM2 inhibits TP53.
  HIF1A induces expression of SLC2A1 and PFKM/PFKP/PFKL.
  PDPK1 activates AKT2/AKT3.
  THRA induces expression of 109564796 [MYH6_7], ATP2A3/ATP2A1/ATP2A2, PLN, WNT4, CTNNB1, NOTCH1 group (NOTCH1, NOTCH2, NOTCH3, NOTCH4) and BMP4.
  Thyroxine binds THRA.
  THRA activates ACTG1/ACTB.

## Genes
  PRKACB (109556827): LOW QUALITY PROTEIN: cAMP-dependent protein kinase catalytic subunit beta [K04345; EC 2.7.11.11]
  PRKACA (109561498): cAMP-dependent protein kinase catalytic subunit alpha [K04345; EC 2.7.11.11]
  ITGAV (109565743): integrin alpha-V [K06487]
  ITGB3 (109574140): integrin beta-3 isoform X1 [K06493]
  109560940: GTPase HRas-like [K02833]
  KRAS (109559581): GTPase KRas isoform X1 [K07827]
  NRAS (109555890): GTPase NRas [K07828]
  RAF1 (109576053): LOW QUALITY PROTEIN: RAF proto-oncogene serine/threonine-protein kinase [K04366; EC 2.7.11.1]
  MAP2K1 (109564697): dual specificity mitogen-activated protein kinase kinase 1 isoform X1 [K04368; EC 2.7.12.2]
  MAP2K2 (109561751): dual specificity mitogen-activated protein kinase kinase 2 [K04369; EC 2.7.12.2]
  MAPK3 (109578667): mitogen-activated protein kinase 3 [K04371; EC 2.7.11.24]
  MAPK1 (109570973): mitogen-activated protein kinase 1 [K04371; EC 2.7.11.24]
  STAT1 (109568771): signal transducer and activator of transcription 1-alpha/beta [K11220]
  TP53 (109574238): cellular tumor antigen p53 [K04451]
  NCOR1 (109573398): nuclear receptor corepressor 1 isoform X1 [K04650]
  SIN3A (109575197): paired amphipathic helix protein Sin3a [K11644]
  HDAC1 (109572356): histone deacetylase 1 isoform X1 [K06067; EC 3.5.1.98]
  HDAC2 (109563503): histone deacetylase 2 [K06067; EC 3.5.1.98]
  HDAC3 (109562142): histone deacetylase 3 [K11404; EC 3.5.1.98]
  THRA (109573677): thyroid hormone receptor alpha [K05547]
  RXRA (109566619): retinoic acid receptor RXR-alpha [K08524]
  RXRB (109576548): retinoic acid receptor RXR-beta [K08525]
  RXRG (109577828): retinoic acid receptor RXR-gamma isoform X1 [K08526]
  KAT2B (109563564): histone acetyltransferase KAT2B [K06062; EC 2.3.1.48]
  NCOA1 (109566334): nuclear receptor coactivator 1 isoform X1 [K09101; EC 2.3.1.48]
  NCOA2 (109568437): nuclear receptor coactivator 2 isoform X1 [K11255]
  NCOA3 (109567523): nuclear receptor coactivator 3 isoform X1 [K11256; EC 2.3.1.48]
  CREBBP (109578349): CREB-binding protein [K04498; EC 2.3.1.48]
  EP300 (109559852): LOW QUALITY PROTEIN: histone acetyltransferase p300 [K04498; EC 2.3.1.48]
  MED4 (109566706): mediator of RNA polymerase II transcription subunit 4 isoform X1 [K15146]
  MED12L (109559173): mediator of RNA polymerase II transcription subunit 12-like protein isoform X1 [K15162]
  MED12 (109555189): mediator of RNA polymerase II transcription subunit 12 [K15162]
  MED13 (109573168): mediator of RNA polymerase II transcription subunit 13 [K15164]
  MED13L (109571063): mediator of RNA polymerase II transcription subunit 13-like isoform X1 [K15164]
  MED17 (109554531): mediator of RNA polymerase II transcription subunit 17 [K15133]
  MED24 (109574132): mediator of RNA polymerase II transcription subunit 24 [K15167]
  MED27 (109566562): mediator of RNA polymerase II transcription subunit 27 isoform X1 [K15170]
  MED30 (109568622): mediator of RNA polymerase II transcription subunit 30 [K15143]
  MED1 (109573812): mediator of RNA polymerase II transcription subunit 1 isoform X1 [K15144]
  CCND1 (109554439): G1/S-specific cyclin-D1 [K04503]
  GATA4 (109562778): transcription factor GATA-4 isoform X1 [K09183]
  RCAN1 (109563480): calcipressin-1 isoform X1 [K17901]
  HIF1A (109565231): hypoxia-inducible factor 1-alpha [K08268]
  MYC (109568594): myc proto-oncogene protein [K04377]
  109564796: myosin-7 [K17751]
  ATP2A3 (109574167): sarcoplasmic/endoplasmic reticulum calcium ATPase 3 isoform X1 [K05853; EC 7.2.2.10]
  ATP2A1 (109578141): sarcoplasmic/endoplasmic reticulum calcium ATPase 1 [K05853; EC 7.2.2.10]
  ATP2A2 (109571032): sarcoplasmic/endoplasmic reticulum calcium ATPase 2 isoform X1 [K05853; EC 7.2.2.10]
  PLN (109563783): cardiac phospholamban [K05852]
  WNT4 (109576138): protein Wnt-4 [K00408]
  CTNNB1 (109576112): catenin beta-1 [K02105]
  NOTCH1 (109565681): LOW QUALITY PROTEIN: neurogenic locus notch homolog protein 1 [K02599]
  NOTCH2 (109555853): neurogenic locus notch homolog protein 2 isoform X1 [K20994]
  NOTCH3 (109561483): LOW QUALITY PROTEIN: neurogenic locus notch homolog protein 3 [K20995]
  NOTCH4 (109577271): neurogenic locus notch homolog protein 4 [K20996]
  BMP4 (109565174): bone morphogenetic protein 4 isoform X1 [K04662]
  PLCB3 (109554384): 1-phosphatidylinositol 4,5-bisphosphate phosphodiesterase beta-3 [K05858; EC 3.1.4.11]
  PLCB1 (109567852): 1-phosphatidylinositol 4,5-bisphosphate phosphodiesterase beta-1 isoform X1 [K05858; EC 3.1.4.11]
  PLCB4 (109567854): 1-phosphatidylinositol 4,5-bisphosphate phosphodiesterase beta-4 isoform X1 [K05858; EC 3.1.4.11]
  PLCB2 (109564927): LOW QUALITY PROTEIN: 1-phosphatidylinositol 4,5-bisphosphate phosphodiesterase beta-2 [K05858; EC 3.1.4.11]
  PLCD1 (109576386): 1-phosphatidylinositol 4,5-bisphosphate phosphodiesterase delta-1 isoform X1 [K05857; EC 3.1.4.11]
  109576389: 1-phosphatidylinositol 4,5-bisphosphate phosphodiesterase delta-1-like [K05857; EC 3.1.4.11]
  PLCD3 (109573523): 1-phosphatidylinositol 4,5-bisphosphate phosphodiesterase delta-3 [K05857; EC 3.1.4.11]
  PLCD4 (109570636): 1-phosphatidylinositol 4,5-bisphosphate phosphodiesterase delta-4 isoform X1 [K05857; EC 3.1.4.11]
  PLCE1 (109553155): 1-phosphatidylinositol 4,5-bisphosphate phosphodiesterase epsilon-1 isoform X1 [K05860; EC 3.1.4.11]
  PLCG1 (109567698): 1-phosphatidylinositol 4,5-bisphosphate phosphodiesterase gamma-1 [K01116; EC 3.1.4.11]
  PLCG2 (109572707): 1-phosphatidylinositol 4,5-bisphosphate phosphodiesterase gamma-2 isoform X1 [K05859; EC 3.1.4.11]
  PLCZ1 (109558802): 1-phosphatidylinositol 4,5-bisphosphate phosphodiesterase zeta-1 [K05861; EC 3.1.4.11]
  PRKCA (109573366): protein kinase C alpha type [K02677; EC 2.7.11.13]
  PRKCB (109578560): protein kinase C beta type isoform X1 [K19662; EC 2.7.11.13]
  PRKCG (109572998): protein kinase C gamma type [K19663; EC 2.7.11.13]
  SLC9A1 (109573208): sodium/hydrogen exchanger 1 [K05742]
  ATP1A4 (109578704): sodium/potassium-transporting ATPase subunit alpha-4 [K01539; EC 7.2.2.13]
  109578722: sodium/potassium-transporting ATPase subunit alpha-2 [K01539; EC 7.2.2.13]
  ATP1A1 (109555876): sodium/potassium-transporting ATPase subunit alpha-1 [K01539; EC 7.2.2.13]
  ATP1A3 (109571737): LOW QUALITY PROTEIN: sodium/potassium-transporting ATPase subunit alpha-3 [K01539; EC 7.2.2.13]
  ATP1B4 (109555144): protein ATP1B4 isoform X1 [K01540]
  ATP1B2 (109574423): sodium/potassium-transporting ATPase subunit beta-2 [K01540]
  ATP1B1 (109570324): sodium/potassium-transporting ATPase subunit beta-1 [K01540]
  ATP1B3 (109559642): sodium/potassium-transporting ATPase subunit beta-3 [K01540]
  FXYD2 (109569778): sodium/potassium-transporting ATPase subunit gamma isoform X1 [K01538]
  SLC16A2 (109555454): monocarboxylate transporter 8 [K08231]
  SLC16A10 (109563820): monocarboxylate transporter 10 [K08187]
  SRC (109567428): proto-oncogene tyrosine-protein kinase Src [K05704; EC 2.7.10.2]
  PIK3CB (109559805): phosphatidylinositol 4,5-bisphosphate 3-kinase catalytic subunit beta isoform [K00922; EC 2.7.1.153]
  PIK3CD (109570415): phosphatidylinositol 4,5-bisphosphate 3-kinase catalytic subunit delta isoform [K00922; EC 2.7.1.153]
  PIK3CA (109557823): LOW QUALITY PROTEIN: phosphatidylinositol 4,5-bisphosphate 3-kinase catalytic subunit alpha isoform [K00922; EC 2.7.1.153]
  PIK3R1 (109574805): LOW QUALITY PROTEIN: phosphatidylinositol 3-kinase regulatory subunit alpha [K02649]
  PIK3R2 (109561418): phosphatidylinositol 3-kinase regulatory subunit beta [K02649]
  PIK3R3 (109556345): phosphoinositide-3-kinase regulatory subunit alpha/beta/delta [K02649]
  PDPK1 (109578066): 3-phosphoinositide-dependent protein kinase 1 [K06276; EC 2.7.11.1]
  AKT2 (109572496): RAC-beta serine/threonine-protein kinase [K04456; EC 2.7.11.1]
  AKT3 (109570286): RAC-gamma serine/threonine-protein kinase isoform X1 [K04456; EC 2.7.11.1]
  MDM2 (109558399): E3 ubiquitin-protein ligase Mdm2 [K06643; EC 2.3.2.27]
  TSC2 (109578279): tuberin isoform X1 [K07207]
  RHEB (109557810): GTP-binding protein Rheb [K07208]
  MTOR (109570401): serine/threonine-protein kinase mTOR [K07203; EC 2.7.11.1]
  TBC1D4 (109566880): TBC1 domain family member 4 isoform X1 [K17902]
  PFKFB2 (109570439): 6-phosphofructo-2-kinase/fructose-2, 6-bisphosphatase 2 isoform X1 [K19029; EC 2.7.1.105, 3.1.3.46]
  BAD (109554386): bcl2-associated agonist of cell death [K02158]
  FOXO1 (109566997): forkhead box protein O1 [K07201]
  CASP9 (109570433): caspase-9 [K04399; EC 3.4.22.62]
  RCAN2 (109577398): calcipressin-2 isoform X1 [K17903]
  SLC2A1 (109556419): solute carrier family 2, facilitated glucose transporter member 1 isoform X1 [K07299]
  PFKM (109559166): ATP-dependent 6-phosphofructokinase, muscle type [K00850; EC 2.7.1.11]
  PFKP (109568096): ATP-dependent 6-phosphofructokinase, platelet type [K00850; EC 2.7.1.11]
  PFKL (109561060): ATP-dependent 6-phosphofructokinase, liver type [K00850; EC 2.7.1.11]
  SLCO1C1 (109559605): solute carrier organic anion transporter family member 1C1 isoform X1 [K08747]
  DIO1 (109556270): type I iodothyronine deiodinase [K01562; EC 1.21.99.4]
  DIO2 (109565391): type II iodothyronine deiodinase isoform X1 [K17904; EC 1.21.99.4]
  DIO3 (109575257): thyroxine 5-deiodinase [K07754; EC 1.21.99.3]
  ACTG1 (109573916): actin, cytoplasmic 2 [K05692]
  ACTB (109578544): actin, cytoplasmic 1 [K05692]

## Compounds on the reference map, across all species
Calcium cation; H+; Diacylglycerol; Potassium cation; 3',5'-Cyclic AMP; D-myo-Inositol 1,4,5-trisphosphate; Sodium cation; Thyroxine; Triiodothyronine; Phosphatidylinositol-3,4,5-trisphosphate; 3,3',5'-Triiodo-L-thyronine

## Related pathways
  Glycolysis / Gluconeogenesis; MAPK signaling pathway; Calcium signaling pathway; HIF-1 signaling pathway; p53 signaling pathway; mTOR signaling pathway; PI3K-Akt signaling pathway; Cardiac muscle contraction; Wnt signaling pathway; Notch signaling pathway; Regulation of actin cytoskeleton; Thyroid hormone synthesis
